Fatty acid synthesis in Blautia faecis ERR2221099
Subsystem of AGORA2 Blautia faecis ERR2221099, a genome-scale metabolic model of Blautia faecis ERR2221099, version 2.01. It holds 88 reactions and 9 genes.

1. Fatty-Acid- Coenzyme A Ligase (Tetradecanoate), EC 6.2.1.3
   ATP + CoA + tetradecanoate (n-C14:0) -> AMP + Diphosphate + Tetradecanoyl-CoA (n-C14:0CoA)  (cytosol)
   Genes: ERR2221099.contigs.RAST.CDS.830 or ERR2221099.contigs.RAST.CDS.1807 or ERR2221099.contigs.RAST.CDS.2517

2. C160 Fatty Acid Activation, EC 6.2.1.3
   ATP + CoA + Hexadecanoate (n-C16:0) -> AMP + Palmitoyl-CoA (n-C16:0CoA) + Diphosphate  (cytosol)
   Genes: ERR2221099.contigs.RAST.CDS.1807 or ERR2221099.contigs.RAST.CDS.830 or ERR2221099.contigs.RAST.CDS.2517

3. Fatty-Acid- Coenzyme A Ligase (Hexadecenoate)
   ATP + CoA + Hexadecenoate (n-C16:1) <-> AMP + Hexadecenoyl-CoA (n-C16:1CoA) + Diphosphate  (cytosol)
   Genes: ERR2221099.contigs.RAST.CDS.2517 or ERR2221099.contigs.RAST.CDS.1807 or ERR2221099.contigs.RAST.CDS.830

4. C180 Fatty Acid Activation, EC 6.2.1.3
   ATP + CoA + octadecanoate (n-C18:0) -> AMP + Diphosphate + Stearoyl-CoA (n-C18:0CoA)  (cytosol)
   Genes: ERR2221099.contigs.RAST.CDS.1807 or ERR2221099.contigs.RAST.CDS.830 or ERR2221099.contigs.RAST.CDS.2517

5. C181 Fatty Acid Activation, EC 6.2.1.3
   ATP + CoA + octadecenoate (n-C18:1) -> AMP + Octadecenoyl-CoA (n-C18:1CoA) + Diphosphate  (cytosol)
   Genes: ERR2221099.contigs.RAST.CDS.2517 or ERR2221099.contigs.RAST.CDS.830 or ERR2221099.contigs.RAST.CDS.1807

6. fatty-acid--CoA ligase (ANTEISO15), EC 6.2.1.3
   ATP + CoA + Fatty acid (Anteiso-C15:0) <-> fa4coa,Anteiso-C15:0 CoA Anteisopentadecanoyl-CoA + AMP + Diphosphate  (cytosol)
   Genes: ERR2221099.contigs.RAST.CDS.2517 or ERR2221099.contigs.RAST.CDS.1807 or ERR2221099.contigs.RAST.CDS.830

7. fatty-acid--CoA ligase (ANTEISO17), EC 6.2.1.3
   ATP + CoA + Fatty acid (Anteiso-C17:0) <-> fa12coa,Anteiso-C17:0 CoA Anteisoheptadecanoyl-CoA + AMP + Diphosphate  (cytosol)
   Genes: ERR2221099.contigs.RAST.CDS.2517 or ERR2221099.contigs.RAST.CDS.830 or ERR2221099.contigs.RAST.CDS.1807

8. fatty-acid--CoA ligase (ISO14), EC 6.2.1.3
   ATP + CoA + Fatty acid (Iso-C14:0) <-> AMP + fa1coa,Iso-C14:0 CoA Isotetradecanoyl-CoA + Diphosphate  (cytosol)
   Genes: ERR2221099.contigs.RAST.CDS.830 or ERR2221099.contigs.RAST.CDS.1807 or ERR2221099.contigs.RAST.CDS.2517

9. fatty-acid--CoA ligase (ISO15), EC 6.2.1.3
   ATP + CoA + Fatty acid (Iso-C15:0) <-> AMP + fa3coa,Iso-C15:0 CoA Isopentadecanoyl-CoA + Diphosphate  (cytosol)
   Genes: ERR2221099.contigs.RAST.CDS.2517 or ERR2221099.contigs.RAST.CDS.1807 or ERR2221099.contigs.RAST.CDS.830

10. fatty-acid--CoA ligase (ISO16), EC 6.2.1.3
   ATP + CoA + Fatty acid (iso-C16:0) <-> AMP + fa6coa,Iso-C16:0 CoA Isohexadecanoyl-CoA + Diphosphate  (cytosol)
   Genes: ERR2221099.contigs.RAST.CDS.1807 or ERR2221099.contigs.RAST.CDS.830 or ERR2221099.contigs.RAST.CDS.2517

11. fatty-acid--CoA ligase (ISO17), EC 6.2.1.3
   ATP + CoA + Fatty acid (Iso-C17:0) <-> AMP + fa11coa, Iso-C17:0 CoA Isoheptadecanoyl-CoA + Diphosphate  (cytosol)
   Genes: ERR2221099.contigs.RAST.CDS.2517 or ERR2221099.contigs.RAST.CDS.830 or ERR2221099.contigs.RAST.CDS.1807

12. 10-methyl-3-hydroxy-dodecanoyl-ACP hydro-lyase, EC 4.2.1.59
   10-methyl-3-hydroxy-dodecanoyl-ACP -> 10-methyl-trans-dodec-2-enoyl-ACP + H2O  (cytosol)

13. 10mtddec2eACP[c][e]:nad[c]P+ oxidoreductase (A-specific), EC 1.3.1.10
   10-methyl-trans-dodec-2-enoyl-ACP + H+ + NADPH -> 10-methyl-dodecanoyl-ACP + NADP+  (cytosol)

14. 10-methyl-dodecanoyl-ACPmalonyl-[acyl-carrier-protein] C-acyltransferase (decarboxylating), EC 2.3.1.41
   10-methyl-dodecanoyl-ACP + H+ + Malonyl-[acyl-carrier protein] -> 12-methyl-3-oxo-tetra-decanoyl-ACP + acyl carrier protein + CO2  (cytosol)
   Genes: ERR2221099.contigs.RAST.CDS.1181 and ERR2221099.contigs.RAST.CDS.1186

15. 12-methyl-3-oxo-tetra-decanoyl-ACPNADP+ oxidoreductase, EC 1.1.1.100
   12-methyl-3-oxo-tetra-decanoyl-ACP + H+ + NADPH <-> 12-methyl-3-hydroxy-tetra-decanoyl-ACP + NADP+  (cytosol)
   Genes: ERR2221099.contigs.RAST.CDS.838 or ERR2221099.contigs.RAST.CDS.3063 or ERR2221099.contigs.RAST.CDS.1182 or ERR2221099.contigs.RAST.CDS.1319

16. 12-methyl-3-hydroxy-tetra-decanoyl-ACP hydro-lyase, EC 4.2.1.59
   12-methyl-3-hydroxy-tetra-decanoyl-ACP -> 12-methyl-trans-tetra-dec-2-enoyl-ACP + H2O  (cytosol)

17. 12-methyl-trans-tetra-dec-2-enoyl-ACPNAD+ oxidoreductase (A-specific), EC 1.3.1.9
   12-methyl-trans-tetra-dec-2-enoyl-ACP + H+ + NADH -> 12-methyl-tetra-decanoyl-ACP + NAD+  (cytosol)

18. 12-methyl-tetra-decanoyl-ACPmalonyl-[acyl-carrier-protein] C-acyltransferase (decarboxylating), EC 2.3.1.41
   12-methyl-tetra-decanoyl-ACP + H+ + Malonyl-[acyl-carrier protein] -> 14-methyl-3-oxo-hexa-decanoyl-ACP + acyl carrier protein + CO2  (cytosol)
   Genes: ERR2221099.contigs.RAST.CDS.1181 and ERR2221099.contigs.RAST.CDS.1186

19. 14-methyl-3-oxo-hexa-decanoyl-ACPNADP+ oxidoreductase, EC 1.1.1.100
   14-methyl-3-oxo-hexa-decanoyl-ACP + H+ + NADPH <-> 14-methyl-3-hydroxy-hexa-decanoyl-ACP + NADP+  (cytosol)
   Genes: ERR2221099.contigs.RAST.CDS.1319 or ERR2221099.contigs.RAST.CDS.1182 or ERR2221099.contigs.RAST.CDS.838 or ERR2221099.contigs.RAST.CDS.3063

20. 14-methyl-3-hydroxy-hexa-decanoyl-ACP hydro-lyase, EC 4.2.1.59
   14-methyl-3-hydroxy-hexa-decanoyl-ACP -> 14-methyl-trans-hexa-dec-2-enoyl-ACP + H2O  (cytosol)

21. 14-methyl-trans-hexa-dec-2-enoyl-ACPNAD+ oxidoreductase (A-specific), EC 1.3.1.9
   14-methyl-trans-hexa-dec-2-enoyl-ACP + H+ + NADH -> 14-methyl-hexa-decanoyl-ACP + NAD+  (cytosol)

22. Fatty-acyl-ACP synthase (n-C14:0ACP), reversed
   acyl carrier protein + CO2 + H2O + Myristoyl-ACP (n-C14:0ACP) + 2 NADP+ -> Dodecanoyl-ACP (n-C12:0ACP) + 3 H+ + Malonyl-[acyl-carrier protein] + 2 NADPH  (cytosol)

23. 3-oxoacyl-[acyl-carrier-protein] synthase (n-C14:0), EC 2.3.1.41
   Dodecanoyl-ACP (n-C12:0ACP) + H+ + Malonyl-[acyl-carrier protein] -> 3-Oxotetradecanoyl-[acyl-carrier protein] + acyl carrier protein + CO2  (cytosol)
   Genes: ERR2221099.contigs.RAST.CDS.1181 and ERR2221099.contigs.RAST.CDS.1186

24. 3-oxoacyl-[acyl-carrier-protein] reductase (n-C14:0), EC 1.1.1.100
   3-Oxotetradecanoyl-[acyl-carrier protein] + H+ + NADPH <-> (R)-3-Hydroxytetradecanoyl-[acyl-carrier protein] + NADP+  (cytosol)
   Genes: ERR2221099.contigs.RAST.CDS.1319 or ERR2221099.contigs.RAST.CDS.1182 or ERR2221099.contigs.RAST.CDS.3063 or ERR2221099.contigs.RAST.CDS.838

25. 3-oxoacyl-[acyl-carrier-protein] synthase (n-C10:0), EC 2.3.1.41
   H+ + Malonyl-[acyl-carrier protein] + Octanoyl-ACP (n-C8:0ACP) -> 3-Oxodecanoyl-[acyl-carrier protein] + acyl carrier protein + CO2  (cytosol)
   Genes: ERR2221099.contigs.RAST.CDS.1181 and ERR2221099.contigs.RAST.CDS.1186

26. 3-oxoacyl-[acyl-carrier-protein] reductase (n-C10:0), EC 1.1.1.100
   3-Oxodecanoyl-[acyl-carrier protein] + H+ + NADPH <-> (R)-3-Hydroxydecanoyl-[acyl-carrier protein] + NADP+  (cytosol)
   Genes: ERR2221099.contigs.RAST.CDS.3063 or ERR2221099.contigs.RAST.CDS.838 or ERR2221099.contigs.RAST.CDS.1182 or ERR2221099.contigs.RAST.CDS.1319

27. 10-methyl-undecanoyl-ACPmalonyl-[acyl-carrier-protein] C-acyltransferase (decarboxylating), EC 2.3.1.41
   10-methyl-undecanoyl-ACP + H+ + Malonyl-[acyl-carrier protein] -> 12-methyl-3-oxo-tridecanoyl-ACP + acyl carrier protein + CO2  (cytosol)
   Genes: ERR2221099.contigs.RAST.CDS.1181 and ERR2221099.contigs.RAST.CDS.1186

28. 12-methyl-3-oxo-tridecanoyl-ACPNADP+ oxidoreductase, EC 1.1.1.100
   12-methyl-3-oxo-tridecanoyl-ACP + H+ + NADPH <-> 12-methyl-3-hydroxy-tridecanoyl-ACP + NADP+  (cytosol)
   Genes: ERR2221099.contigs.RAST.CDS.1319 or ERR2221099.contigs.RAST.CDS.838 or ERR2221099.contigs.RAST.CDS.3063 or ERR2221099.contigs.RAST.CDS.1182

29. 11-methyl-dodecanoyl-ACPmalonyl-[acyl-carrier-protein] C-acyltransferase (decarboxylating), EC 2.3.1.41
   11-methyl-dodecanoyl-ACP + H+ + Malonyl-[acyl-carrier protein] -> 13-methyl-3-oxo-tetra-decanoyl-ACP + acyl carrier protein + CO2  (cytosol)
   Genes: ERR2221099.contigs.RAST.CDS.1181 and ERR2221099.contigs.RAST.CDS.1186

30. 13-methyl-3-oxo-tetra-decanoyl-ACPNADP+ oxidoreductase, EC 1.1.1.100
   13-methyl-3-oxo-tetra-decanoyl-ACP + H+ + NADPH <-> 13-methyl-3-hydroxy-tetra-decanoyl-ACP + NADP+  (cytosol)
   Genes: ERR2221099.contigs.RAST.CDS.838 or ERR2221099.contigs.RAST.CDS.3063 or ERR2221099.contigs.RAST.CDS.1182 or ERR2221099.contigs.RAST.CDS.1319

31. 13-methyl-3-hydroxy-tetra-decanoyl-ACP hydro-lyase, EC 4.2.1.59
   13-methyl-3-hydroxy-tetra-decanoyl-ACP -> 13-methyl-trans-tetra-dec-2-enoyl-ACP + H2O  (cytosol)

32. 13-methyl-trans-tetra-dec-2-enoyl-ACPNAD+ oxidoreductase (A-specific), EC 1.3.1.9
   13-methyl-trans-tetra-dec-2-enoyl-ACP + H+ + NADH -> 13-methyl-tetra-decanoyl-ACP + NAD+  (cytosol)

33. 13-methyl-tetra-decanoyl-ACPmalonyl-[acyl-carrier-protein] C-acyltransferase (decarboxylating), EC 2.3.1.41
   13-methyl-tetra-decanoyl-ACP + H+ + Malonyl-[acyl-carrier protein] -> 15-methyl-3-oxo-hexa-decanoyl-ACP + acyl carrier protein + CO2  (cytosol)
   Genes: ERR2221099.contigs.RAST.CDS.1181 and ERR2221099.contigs.RAST.CDS.1186

34. 15-methyl-3-oxo-hexa-decanoyl-ACPNADP+ oxidoreductase, EC 1.1.1.100
   15-methyl-3-oxo-hexa-decanoyl-ACP + H+ + NADPH <-> 15-methyl-3-hydroxy-hexa-decanoyl-ACP + NADP+  (cytosol)
   Genes: ERR2221099.contigs.RAST.CDS.1182 or ERR2221099.contigs.RAST.CDS.838 or ERR2221099.contigs.RAST.CDS.3063 or ERR2221099.contigs.RAST.CDS.1319

35. 15-methyl-3-hydroxy-hexa-decanoyl-ACP hydro-lyase, EC 4.2.1.59
   15-methyl-3-hydroxy-hexa-decanoyl-ACP -> 15-methyl-trans-hexa-dec-2-enoyl-ACP + H2O  (cytosol)

36. 15-methyl-trans-hexa-dec-2-enoyl-ACPNAD+ oxidoreductase (A-specific), EC 1.3.1.9
   15-methyl-trans-hexa-dec-2-enoyl-ACP + H+ + NADH -> 15-methyl-hexa-decanoyl-ACP + NAD+  (cytosol)

37. 3-oxoacyl-[acyl-carrier-protein] synthase (n-C12:0), EC 2.3.1.41
   Decanoyl-ACP (n-C10:0ACP) + H+ + Malonyl-[acyl-carrier protein] -> 3-Oxododecanoyl-[acyl-carrier protein] + acyl carrier protein + CO2  (cytosol)
   Genes: ERR2221099.contigs.RAST.CDS.1186 and ERR2221099.contigs.RAST.CDS.1181

38. 3-oxoacyl-[acyl-carrier-protein] reductase (n-C12:0), EC 1.1.1.100
   3-Oxododecanoyl-[acyl-carrier protein] + H+ + NADPH <-> (R)-3-Hydroxydodecanoyl-[acyl-carrier protein] + NADP+  (cytosol)
   Genes: ERR2221099.contigs.RAST.CDS.1182 or ERR2221099.contigs.RAST.CDS.838 or ERR2221099.contigs.RAST.CDS.3063 or ERR2221099.contigs.RAST.CDS.1319

39. 12-methyl-tridecanoyl-ACPmalonyl-[acyl-carrier-protein] C-acyltransferase (decarboxylating), EC 2.3.1.41
   12-methyl-tridecanoyl-ACP + H+ + Malonyl-[acyl-carrier protein] -> 14-methyl-3-oxo-pentadecanoyl-ACP + acyl carrier protein + CO2  (cytosol)
   Genes: ERR2221099.contigs.RAST.CDS.1186 and ERR2221099.contigs.RAST.CDS.1181

40. 14-methyl-3-oxo-pentadecanoyl-ACPNADP+ oxidoreductase, EC 1.1.1.100
   14-methyl-3-oxo-pentadecanoyl-ACP + H+ + NADPH <-> 14-methyl-3-hydroxy-pentadecanoyl-ACP + NADP+  (cytosol)
   Genes: ERR2221099.contigs.RAST.CDS.1182 or ERR2221099.contigs.RAST.CDS.3063 or ERR2221099.contigs.RAST.CDS.838 or ERR2221099.contigs.RAST.CDS.1319

41. 3-oxoacyl-[acyl-carrier-protein] synthase (n-C16:0), EC 2.3.1.41
   H+ + Malonyl-[acyl-carrier protein] + Myristoyl-ACP (n-C14:0ACP) -> 3-Oxohexadecanoyl-[acyl-carrier protein] + acyl carrier protein + CO2  (cytosol)
   Genes: ERR2221099.contigs.RAST.CDS.1186 and ERR2221099.contigs.RAST.CDS.1181

42. 3-oxoacyl-[acyl-carrier-protein] reductase (n-C16:0), EC 1.1.1.100
   3-Oxohexadecanoyl-[acyl-carrier protein] + H+ + NADPH <-> R-3-hydroxypalmitoyl-[acyl-carrier protein] + NADP+  (cytosol)
   Genes: ERR2221099.contigs.RAST.CDS.1182 or ERR2221099.contigs.RAST.CDS.3063 or ERR2221099.contigs.RAST.CDS.838 or ERR2221099.contigs.RAST.CDS.1319

43. 3-oxoacyl-[acyl-carrier-protein] synthase (n-C18:0), EC 2.3.1.41
   H+ + Malonyl-[acyl-carrier protein] + Palmitoyl-ACP (n-C16:0ACP) -> 3-Oxooctadecanoyl-[acyl-carrier protein] + acyl carrier protein + CO2  (cytosol)
   Genes: ERR2221099.contigs.RAST.CDS.1186 and ERR2221099.contigs.RAST.CDS.1181

44. 3-oxoacyl-[acyl-carrier-protein] reductase (n-C18:0), EC 1.1.1.100
   3-Oxooctadecanoyl-[acyl-carrier protein] + H+ + NADPH <-> (R)-3-Hydroxyoctadecanoyl-[acyl-carrier protein] + NADP+  (cytosol)
   Genes: ERR2221099.contigs.RAST.CDS.1182 or ERR2221099.contigs.RAST.CDS.838 or ERR2221099.contigs.RAST.CDS.3063 or ERR2221099.contigs.RAST.CDS.1319

45. 2-methylpropionyl-ACPmalonyl-[acyl-carrier-protein] C-acyltransferase (decarboxylating), EC 2.3.1.41
   2-methylpropionyl-ACP,isobutyryl-ACP + H+ + Malonyl-[acyl-carrier protein] -> 4-methyl-3-oxo-pentanoyl-ACP + acyl carrier protein + CO2  (cytosol)
   Genes: ERR2221099.contigs.RAST.CDS.1181 and ERR2221099.contigs.RAST.CDS.1186

46. 4-methyl-3-oxo-pentanoyl-ACPNADP+ oxidoreductase, EC 1.1.1.100
   4-methyl-3-oxo-pentanoyl-ACP + H+ + NADPH <-> 4-methyl-3-hydroxy-pentanoyl-ACP + NADP+  (cytosol)
   Genes: ERR2221099.contigs.RAST.CDS.1182 or ERR2221099.contigs.RAST.CDS.3063 or ERR2221099.contigs.RAST.CDS.838 or ERR2221099.contigs.RAST.CDS.1319

47. 3-methylbutanoyl-ACPmalonyl-[acyl-carrier-protein] C-acyltransferase (decarboxylating), EC 2.3.1.41
   3-methylbutanoyl-ACP,isovaleryl-ACP + H+ + Malonyl-[acyl-carrier protein] -> 5-methyl-3-oxo-hexanoyl-ACP + acyl carrier protein + CO2  (cytosol)
   Genes: ERR2221099.contigs.RAST.CDS.1181 and ERR2221099.contigs.RAST.CDS.1186

48. 5-methyl-3-oxo-hexanoyl-ACPNADP+ oxidoreductase, EC 1.1.1.100
   5-methyl-3-oxo-hexanoyl-ACP + H+ + NADPH <-> 5-methyl-3-hydroxy-hexanoyl-ACP + NADP+  (cytosol)
   Genes: ERR2221099.contigs.RAST.CDS.1182 or ERR2221099.contigs.RAST.CDS.3063 or ERR2221099.contigs.RAST.CDS.838 or ERR2221099.contigs.RAST.CDS.1319

49. 5-methyl-3-hydroxy-hexanoyl-ACP hydro-lyase, EC 4.2.1.59
   5-methyl-3-hydroxy-hexanoyl-ACP -> 5-methyl-trans-hex-2-enoyl-ACP + H2O  (cytosol)

50. 5mthex2eACP[c][e]:nad[c]P+ oxidoreductase (A-specific), EC 1.3.1.10
   5-methyl-trans-hex-2-enoyl-ACP + H+ + NADPH -> 5-methyl-hexanoyl-ACP + NADP+  (cytosol)

51. 5-methyl-hexanoyl-ACPmalonyl-[acyl-carrier-protein] C-acyltransferase (decarboxylating), EC 2.3.1.41
   5-methyl-hexanoyl-ACP + H+ + Malonyl-[acyl-carrier protein] -> 7-methyl-3-oxo-octanoyl-ACP + acyl carrier protein + CO2  (cytosol)
   Genes: ERR2221099.contigs.RAST.CDS.1181 and ERR2221099.contigs.RAST.CDS.1186

52. 7-methyl-3-oxo-octanoyl-ACPNADP+ oxidoreductase, EC 1.1.1.100
   7-methyl-3-oxo-octanoyl-ACP + H+ + NADPH <-> 7-methyl-3-hydroxy-octanoyl-ACP + NADP+  (cytosol)
   Genes: ERR2221099.contigs.RAST.CDS.1182 or ERR2221099.contigs.RAST.CDS.838 or ERR2221099.contigs.RAST.CDS.3063 or ERR2221099.contigs.RAST.CDS.1319

53. 7-methyl-3-hydroxy-octanoyl-ACP hydro-lyase, EC 4.2.1.59
   7-methyl-3-hydroxy-octanoyl-ACP -> 7-methyl-trans-oct-2-enoyl-ACP + H2O  (cytosol)

54. 7mtoct2eACP[c][e]:nad[c]P+ oxidoreductase (A-specific), EC 1.3.1.10
   7-methyl-trans-oct-2-enoyl-ACP + H+ + NADPH -> 7-methyl-octanoyl-ACP + NADP+  (cytosol)

55. 7-methyl-octanoyl-ACPmalonyl-[acyl-carrier-protein] C-acyltransferase (decarboxylating), EC 2.3.1.41
   7-methyl-octanoyl-ACP + H+ + Malonyl-[acyl-carrier protein] -> 9-methyl-3-oxo-decanoyl-ACP + acyl carrier protein + CO2  (cytosol)
   Genes: ERR2221099.contigs.RAST.CDS.1186 and ERR2221099.contigs.RAST.CDS.1181

56. 9-methyl-3-oxo-decanoyl-ACPNADP+ oxidoreductase, EC 1.1.1.100
   9-methyl-3-oxo-decanoyl-ACP + H+ + NADPH <-> 9-methyl-3-hydroxy-decanoyl-ACP + NADP+  (cytosol)
   Genes: ERR2221099.contigs.RAST.CDS.1319 or ERR2221099.contigs.RAST.CDS.838 or ERR2221099.contigs.RAST.CDS.3063 or ERR2221099.contigs.RAST.CDS.1182

57. 9-methyl-3-hydroxy-decanoyl-ACP hydro-lyase, EC 4.2.1.59
   9-methyl-3-hydroxy-decanoyl-ACP -> 9-methyl-trans-dec-2-enoyl-ACP + H2O  (cytosol)

58. 9-methyl-trans-dec-2-enoyl-ACPNAD+ oxidoreductase (A-specific), EC 1.3.1.9
   9-methyl-trans-dec-2-enoyl-ACP + H+ + NADH -> 9-methyl-decanoyl-ACP + NAD+  (cytosol)

59. 9-methyl-decanoyl-ACPmalonyl-[acyl-carrier-protein] C-acyltransferase (decarboxylating), EC 2.3.1.41
   9-methyl-decanoyl-ACP + H+ + Malonyl-[acyl-carrier protein] -> 11-methyl-3-oxo-dodecanoyl-ACP + acyl carrier protein + CO2  (cytosol)
   Genes: ERR2221099.contigs.RAST.CDS.1186 and ERR2221099.contigs.RAST.CDS.1181

60. 11-methyl-3-oxo-dodecanoyl-ACPNADP+ oxidoreductase, EC 1.1.1.100
   11-methyl-3-oxo-dodecanoyl-ACP + H+ + NADPH <-> 11-methyl-3-hydroxy-dodecanoyl-ACP + NADP+  (cytosol)
   Genes: ERR2221099.contigs.RAST.CDS.1319 or ERR2221099.contigs.RAST.CDS.838 or ERR2221099.contigs.RAST.CDS.3063 or ERR2221099.contigs.RAST.CDS.1182

61. 11-methyl-3-hydroxy-dodecanoyl-ACP hydro-lyase, EC 4.2.1.59
   11-methyl-3-hydroxy-dodecanoyl-ACP -> 11-methyl-trans-dodec-2-enoyl-ACP + H2O  (cytosol)

62. 11-methyl-trans-dodec-2-enoyl-ACPNAD+ oxidoreductase (A-specific), EC 1.3.1.9
   11-methyl-trans-dodec-2-enoyl-ACP + H+ + NADH -> 11-methyl-dodecanoyl-ACP + NAD+  (cytosol)

63. 4-methyl-3-oxo-hexanoyl-ACPmalonyl-[acyl-carrier-protein] C-acyltransferase (decarboxylating), EC 2.3.1.41
   2-methylbutanoyl-ACP,2-methylbutyryl-ACP + H+ + Malonyl-[acyl-carrier protein] -> 4-methyl-3-oxo-hexanoyl-ACP + acyl carrier protein + CO2  (cytosol)
   Genes: ERR2221099.contigs.RAST.CDS.1186 and ERR2221099.contigs.RAST.CDS.1181

64. 4-methyl-3-oxo-hexanoyl-ACPNADP+ oxidoreductase, EC 1.1.1.100
   4-methyl-3-oxo-hexanoyl-ACP + H+ + NADPH <-> 4-methyl-3-hydroxy-hexanoyl-ACP + NADP+  (cytosol)
   Genes: ERR2221099.contigs.RAST.CDS.1319 or ERR2221099.contigs.RAST.CDS.3063 or ERR2221099.contigs.RAST.CDS.838 or ERR2221099.contigs.RAST.CDS.1182

65. 4-methyl-3-hydroxy-hexanoyl-ACP hydro-lyase, EC 4.2.1.59
   4-methyl-3-hydroxy-hexanoyl-ACP -> 4-methyl-trans-hex-2-enoyl-ACP + H2O  (cytosol)

66. 4mthex2eACP[c][e]:nad[c]P+ oxidoreductase (A-specific), EC 1.3.1.10
   4-methyl-trans-hex-2-enoyl-ACP + H+ + NADPH -> 4-methyl-hexanoyl-ACP + NADP+  (cytosol)

67. 4-methyl-hexanoyl-ACPmalonyl-[acyl-carrier-protein] C-acyltransferase (decarboxylating), EC 2.3.1.41
   4-methyl-hexanoyl-ACP + H+ + Malonyl-[acyl-carrier protein] -> 6-methyl-3-oxo-octanoyl-ACP + acyl carrier protein + CO2  (cytosol)
   Genes: ERR2221099.contigs.RAST.CDS.1186 and ERR2221099.contigs.RAST.CDS.1181

68. 6-methyl-3-oxo-octanoyl-ACPNADP+ oxidoreductase, EC 1.1.1.100
   6-methyl-3-oxo-octanoyl-ACP + H+ + NADPH <-> 6-methyl-3-hydroxy-octanoyl-ACP + NADP+  (cytosol)
   Genes: ERR2221099.contigs.RAST.CDS.1319 or ERR2221099.contigs.RAST.CDS.3063 or ERR2221099.contigs.RAST.CDS.838 or ERR2221099.contigs.RAST.CDS.1182

69. 6-methyl-3-hydroxy-octanoyl-ACP hydro-lyase, EC 4.2.1.59
   6-methyl-3-hydroxy-octanoyl-ACP -> 6-methyl-trans-oct-2-enoyl-ACP + H2O  (cytosol)

70. 6-methyl-trans-oct-2-enoyl-ACPNAD+ oxidoreductase (A-specific), EC 1.3.1.9
   6-methyl-trans-oct-2-enoyl-ACP + H+ + NADH -> 6-methyl-octanoyl-ACP + NAD+  (cytosol)

71. 6-methyl-octanoyl-ACPmalonyl-[acyl-carrier-protein] C-acyltransferase (decarboxylating), EC 2.3.1.41
   6-methyl-octanoyl-ACP + H+ + Malonyl-[acyl-carrier protein] -> 8-methyl-3-oxo-decanoyl-ACP + acyl carrier protein + CO2  (cytosol)
   Genes: ERR2221099.contigs.RAST.CDS.1186 and ERR2221099.contigs.RAST.CDS.1181

72. 8-methyl-3-oxo-decanoyl-ACPNADP+ oxidoreductase, EC 1.1.1.100
   8-methyl-3-oxo-decanoyl-ACP + H+ + NADPH <-> 8-methyl-3-hydroxy-decanoyl-ACP + NADP+  (cytosol)
   Genes: ERR2221099.contigs.RAST.CDS.1319 or ERR2221099.contigs.RAST.CDS.1182 or ERR2221099.contigs.RAST.CDS.3063 or ERR2221099.contigs.RAST.CDS.838

73. 8-methyl-3-hydroxy-decanoyl-ACP hydro-lyase, EC 4.2.1.59
   8-methyl-3-hydroxy-decanoyl-ACP -> 8-methyl-trans-dec-2-enoyl-ACP + H2O  (cytosol)

74. 8-methyl-trans-dec-2-enoyl-ACPNAD+ oxidoreductase (A-specific), EC 1.3.1.9
   8-methyl-trans-dec-2-enoyl-ACP + H+ + NADH -> 8-methyl-decanoyl-ACP + NAD+  (cytosol)

75. 8-methyl-decanoyl-ACPmalonyl-[acyl-carrier-protein] C-acyltransferase (decarboxylating), EC 2.3.1.41
   8-methyl-decanoyl-ACP + H+ + Malonyl-[acyl-carrier protein] -> 10-methyl-3-oxo-dodecanoyl-ACP + acyl carrier protein + CO2  (cytosol)
   Genes: ERR2221099.contigs.RAST.CDS.1186 and ERR2221099.contigs.RAST.CDS.1181

76. 10-methyl-3-oxo-dodecanoyl-ACPNADP+ oxidoreductase, EC 1.1.1.100
   10-methyl-3-oxo-dodecanoyl-ACP + H+ + NADPH <-> 10-methyl-3-hydroxy-dodecanoyl-ACP + NADP+  (cytosol)
   Genes: ERR2221099.contigs.RAST.CDS.1319 or ERR2221099.contigs.RAST.CDS.838 or ERR2221099.contigs.RAST.CDS.3063 or ERR2221099.contigs.RAST.CDS.1182

77. 4-methyl-pentanoyl-ACPmalonyl-[acyl-carrier-protein] C-acyltransferase (decarboxylating), EC 2.3.1.41
   4-methyl-pentanoyl-ACP + H+ + Malonyl-[acyl-carrier protein] -> 6-methyl-3-oxo-heptanoyl-ACP + acyl carrier protein + CO2  (cytosol)
   Genes: ERR2221099.contigs.RAST.CDS.1186 and ERR2221099.contigs.RAST.CDS.1181

78. 6-methyl-3-oxo-heptanoyl-ACPNADP+ oxidoreductase, EC 1.1.1.100
   6-methyl-3-oxo-heptanoyl-ACP + H+ + NADPH <-> 6-methyl-3-hydroxy-heptanoyl-ACP + NADP+  (cytosol)
   Genes: ERR2221099.contigs.RAST.CDS.838 or ERR2221099.contigs.RAST.CDS.3063 or ERR2221099.contigs.RAST.CDS.1182 or ERR2221099.contigs.RAST.CDS.1319

79. 3-oxoacyl-[acyl-carrier-protein] synthase (n-C6:0), EC 2.3.1.41
   Butyryl-ACP (n-C4:0ACP) + H+ + Malonyl-[acyl-carrier protein] -> 3-Oxohexanoyl-[acyl-carrier protein] + acyl carrier protein + CO2  (cytosol)
   Genes: ERR2221099.contigs.RAST.CDS.1181 and ERR2221099.contigs.RAST.CDS.1186

80. 3-oxoacyl-[acyl-carrier-protein] reductase (n-C6:0), EC 1.1.1.100
   3-Oxohexanoyl-[acyl-carrier protein] + H+ + NADPH <-> (R)-3-Hydroxyhexanoyl-[acyl-carrier protein] + NADP+  (cytosol)
   Genes: ERR2221099.contigs.RAST.CDS.1182 or ERR2221099.contigs.RAST.CDS.838 or ERR2221099.contigs.RAST.CDS.3063 or ERR2221099.contigs.RAST.CDS.1319

81. 6-methyl-heptanoyl-ACPmalonyl-[acyl-carrier-protein] C-acyltransferase (decarboxylating), EC 2.3.1.41
   6-methyl-heptanoyl-ACP + H+ + Malonyl-[acyl-carrier protein] -> 8-methyl-3-oxo-nonanoyl-ACP + acyl carrier protein + CO2  (cytosol)
   Genes: ERR2221099.contigs.RAST.CDS.1181 and ERR2221099.contigs.RAST.CDS.1186

82. 8-methyl-3-oxo-nonanoyl-ACPNADP+ oxidoreductase, EC 1.1.1.100
   8-methyl-3-oxo-nonanoyl-ACP + H+ + NADPH <-> 8-methyl-3-hydroxy-nonanoyl-ACP + NADP+  (cytosol)
   Genes: ERR2221099.contigs.RAST.CDS.1319 or ERR2221099.contigs.RAST.CDS.1182 or ERR2221099.contigs.RAST.CDS.838 or ERR2221099.contigs.RAST.CDS.3063

83. 3-oxoacyl-[acyl-carrier-protein] synthase (n-C8:0), EC 2.3.1.41
   H+ + Hexanoyl-ACP (n-C6:0ACP) + Malonyl-[acyl-carrier protein] -> 3-Oxooctanoyl-[acyl-carrier protein] + acyl carrier protein + CO2  (cytosol)
   Genes: ERR2221099.contigs.RAST.CDS.1181 and ERR2221099.contigs.RAST.CDS.1186

84. 3-oxoacyl-[acyl-carrier-protein] reductase (n-C8:0), EC 1.1.1.100
   3-Oxooctanoyl-[acyl-carrier protein] + H+ + NADPH <-> (R)-3-Hydroxyoctanoyl-[acyl-carrier protein] + NADP+  (cytosol)
   Genes: ERR2221099.contigs.RAST.CDS.1182 or ERR2221099.contigs.RAST.CDS.3063 or ERR2221099.contigs.RAST.CDS.838 or ERR2221099.contigs.RAST.CDS.1319

85. 8-methyl-nonanoyl-ACPmalonyl-[acyl-carrier-protein] C-acyltransferase (decarboxylating), EC 2.3.1.41
   8-methyl-nonanoyl-ACP + H+ + Malonyl-[acyl-carrier protein] -> 10-methyl-3-oxo-undecanoyl-ACP + acyl carrier protein + CO2  (cytosol)
   Genes: ERR2221099.contigs.RAST.CDS.1181 and ERR2221099.contigs.RAST.CDS.1186

86. 10-methyl-3-oxo-undecanoyl-ACPNADP+ oxidoreductase, EC 1.1.1.100
   10-methyl-3-oxo-undecanoyl-ACP + H+ + NADPH <-> 10-methyl-3-hydroxy-undecanoyl-ACP + NADP+  (cytosol)
   Genes: ERR2221099.contigs.RAST.CDS.1319 or ERR2221099.contigs.RAST.CDS.1182 or ERR2221099.contigs.RAST.CDS.3063 or ERR2221099.contigs.RAST.CDS.838

87. beta-ketoacyl-ACP synthase, EC 2.3.1.41
   Acetyl-ACP + H+ + Malonyl-[acyl-carrier protein] -> acyl carrier protein + Acetoacetyl-ACP + CO2  (cytosol)
   Genes: ERR2221099.contigs.RAST.CDS.1181 and ERR2221099.contigs.RAST.CDS.1186

88. 3-oxoacyl-[acyl-carrier-protein] reductase (n-C4:0), EC 1.1.1.100
   Acetoacetyl-ACP + H+ + NADPH <-> (3R)-3-Hydroxyacyl-[acyl-carrier protein] + NADP+  (cytosol)
   Genes: ERR2221099.contigs.RAST.CDS.1319 or ERR2221099.contigs.RAST.CDS.1182 or ERR2221099.contigs.RAST.CDS.3063 or ERR2221099.contigs.RAST.CDS.838